Exchange/demand reactions in Homo sapiens (part 1 of 3)
Subsystem of ecHumanGEM (ecModels, model), a genome-scale metabolic model of Homo sapiens. It holds 3296 reactions.

reaction | equation | compartment | EC | gene rule | PMID
MI1Pt: Transport of Myo-Inositol 1-Phosphate, Proton Symport | H+ [extracellular] + inositol-1-phosphate [extracellular] -> H+ [cytosol] + inositol-1-phosphate [cytosol] | several | - | - | -
MI1Pt_REV: Transport of Myo-Inositol 1-Phosphate, Proton Symport (reversible) | H+ [cytosol] + inositol-1-phosphate [cytosol] -> H+ [extracellular] + inositol-1-phosphate [extracellular] | several | - | - | -
Boundary reactions, extracellular, leaves the system: benzo[a]pyrene; naphthalene; aflatoxin B1; trichloroethene; bromobenzene; 7,12-dimethylbenz[a]anthracene; 4-(n-nitrosomethylamino)-1-(3-pyridyl)-1-butanone; 1-nitronaphthalene; 1,1-dichloroethylene; 1,2-dibromoethane; TAG-extraction; chylomicron; SMCFA-blood-pool; propanoate; butyrate; valeric acid; hexanoic acid; heptylic acid; octanoic acid; nonanoic acid; decanoic acid; undecylic acid; NEFA blood pool in; glucose; linoleate; linolenate; phytanic acid; histidine; isoleucine; leucine; lysine; methionine; phenylalanine; threonine; tryptophan; valine; H2O; O2; VLDL; HDL; LDL; chylomicron remnant; VLDL remnant; HDL remnant; LDL remnant; NEFA blood pool out; CO2; alanine; asparagine; glutamine; tyrosine; cysteine; arginine; glycine; proline; serine; aspartate; glutamate; Pi; NH3; sulfate; urate; Fe2+; Na+; HCO3-; H+; zinc; K+; Ca2+; choline; ethanolamine; glycerol; acetate; ornithine; sulfite; phospholipids extracellular pool; methylimidazoleacetic acid; 4-aminobutyrate; dopamine; noradrenaline; 5-hydroxy-L-tryptophan; adrenaline; Fe3+; D-aspartate; D-alanine; ethanol; 5-formyl-THF; PNP; lactose; H2S; 1-methylnicotinamide; thiamin-P; thiamin-PPP; heme; dihydroneopterin; biotin; biocytin; heparan sulfate proteoglycan; keratan sulfate I; keratan sulfate I, degradation product 1; keratan sulfate II (core 2-linked); keratan sulfate II (core 4-linked); chondroitin sulfate A (GalNAc4S-GlcA) proteoglycan; chondroitin sulfate B - dermatan sulfate (IdoA2S-GalNAc4S) proteoglycan; chondroitin sulfate C (GalNAc6S-GlcA) proteoglycan; chondroitin sulfate D (GlcNAc6S-GlcA2S) proteoglycan; chondroitin sulfate E (GalNAc4,6diS-GlcA) proteoglycan; hyaluronate; hyaluronan biosynthesis, precursor 1; de-Fuc form of PA6; PA6; n2m2nmasn; sialyl-Tn antigen; disialyl-T antigen; estradiol-17beta 3-glucuronide; LPL; sarcosine; acetoacetate; pyruvate; (R)-3-hydroxybutanoate; L-lactate; D-lactate; mannose; xylitol; fructose; galactose; ADP-ribose; nicotinate; riboflavin; pyridoxine; pantothenate; folate; retinol; iodide; nitrite; chloride; alpha-tocopherol; alpha-tocotrienol; gamma-tocopherol; gamma-tocotrienol; ITP; dITP; hemoglobin; ascorbate; thiamin; hydrogen-cyanide; homoserine; lepidimoide; leukotriene F4; malonate.
Boundary reactions, extracellular, leaves the system: oxalate; chitin-component; lipoic acid; glucosamine; selenate; 2-acetyl-1-alkyl-sn-glycero-3-phosphocholine; 1-organyl-2-lyso-sn-glycero-3-phosphocholine; citrulline; apoC-lys; D-xylose; glycophosphatidylinositol-(GPI)-anchored-protein-precursor; 10-formyl-THF; 10-formyl-THF-glu(5); 10-formyl-THF-glu(6); 10-formyl-THF-glu(7); fatty acid pool; 13-cis-retinoyl-glucuronide; 24R,25-dihyoxyvitamin D2; (24R)-24,25-dihydroxycalciol; 4-nitrocatechol; 25-hydroxyvitamin D2; calcidiol; 2-hydroxybutyrate; 2-methylcitrate; 3,4-dihydroxyphenylethyleneglycol; L-dopa; cGMP; L-3-amino-isobutanoate; D-3-amino-isobutanoate; 4-hydroxy-debrisoquine; 4-hydroxyphenylacetate; isocaproic-aldehyde; 4-hydroxy-tolbutamide; 4-nitrophenyl-sulfate; 4-pyridoxate; 5-alpha-dihydrotestosterone; 5alpha-dihydrotestosterone-glucuronide; 5alpha-dihydrotestosterone-sulfate; pentaglutamyl-folate(DHF); 5-hydroxy-omeprazole; 5-methyl-THF; pentaglutamyl-folate(THF); hexaglutamyl-folate(DHF); 6beta-hydroxytestosterone; hexaglutamyl-folate(THF); heptaglutamyl-folate(DHF); heptaglutamyl-folate(THF); L-arabitol; acetaldehyde; acetone; type III A glycolipid; type IIIAb; N-acetylglucosamine; acetylcholine; sialyl(1,3)-sialyl(2,6)-galactosylgloboside; sialyl(2,3)-sialyl(2,6)-galactosylgloboside; 3,8-LD1; disialylgalactosylgloboside; VI3NeuAc-nLc6Cer; adenine; adenosine; ADP; ADP-ribose-2-phosphate; etiocholan-3alpha-ol-17-one 3-glucuronide; 1-alkyl-2-lysoglycerol-3-phosphocholine; AKG; beta-alanine; aldosterone; AMP; androsterone; androsterone-glucuronide; antipyrine; alpha-pinene-oxide; (+)-alpha-pinene; 20alpha-hydroxy-4-pregnen-3-one; aquacob(III)alamin; L-arabinose; bilirubin-bisglucuronoside; bilirubin-monoglucuronoside; bilirubin; cAMP; beta-carotene; (-)-trans-carveol; calcitroic acid; cys-gly; cholate; glycocholate; taurocholate; glycochenodeoxycholate; taurochenodeoxycholate; cholesterol; citrate; CMP; CO; coumarin; creatine; cytosine; L-carnitine; cortisol; corticosterone; cytidine; deoxycytidine; deoxyadenosine; 5-deoxyadenosine; debrisoquin; deoxyguanosine; dehydroascorbic acid; dehydroepiandrosterone sulfate; dihydrofolate; digalactosylceramidesulfate; deoxyinosine; edaravone; 2,6-dimethylheptanoyl-carnitine; dopamine-3-O-sulfate; deoxyribose; deoxyuridine; aflatoxin B1-exo-8,9-epoxide; ebastine; hydroxylated-ebastine; estradiol-17beta; 16-glucuronide-estriol; estrone-glucuronide; estrone 3-sulfate; formate; III3Fuc-nLc6Cer; glycolipid; fucacgalfucgalacglcgalgluside heparan sulfate; IV3NeuAc,III3Fuc-nLc4Cer; IV3Neu5Ac,III4Fuc-Lc4Cer; fucfuc132galacglcgal14acglcgalgluside heparan sulfate; fucfucfucgalacglc13galacglcgal14acglcgalgluside heparan sulfate; fucfucfucgalacglcgal14acglcgalgluside heparan sulfate; lacto-N-fucopentaosyl-III-ceramide; fucgalfucgalacglcgalgluside heparan sulfate; fucosyl-galactosylgloboside; 6-deoxy-L-galactose; gal-glcnac-gal-globoside; galfuc12gal14acglcgalgluside heparan sulfate; galfucgalacglcgal14acglcgalgluside heparan sulfate; galgalfucfucgalacglcgalacglcgal14acglcgalgluside heparan sulfate; galgalgalthcrm heparan sulfate; globoside; GD1beta; (5-L-glutamyl)-L-amino acid; GD1c; GDP; betaine; glycerate; GMP; GP1c.
Boundary reactions, extracellular, leaves the system: GP1calpha; GQ1b; GQ1balpha; guanosine; GT1a; GSSG; GSH; GTP; guanine; H2O2; 4-hydroxy-17beta-estradiol; umbelliferone; 6-hydroxypaclitaxel; hypoxanthine; IDP; IMP; inositol; inosine; cystine; leukotriene A4; leukotriene B4; leukotriene C4; LTD4; leukotriene E4; limonene; maltose; maltotriose; methanol; L-metanephrine; 3-mercaptolactate-cysteine-disulfide; methylglyoxal; NAD+; NADP+; nicotinamide; nifedipine; hydroxy-nifedipine; NO; norepinephrine sulfate; O2-; 9-O-acetylated-GD3; 9-O-acetylated-GT3; hydroxide; omeprazole; (1R,2S)-naphthalene 1,2-oxide; L-lysine; perillyl alcohol; phenylacetylglutamine; phylloquinone; progesterone; D-proline; prostaglandin D2; prostaglandin E1; prostaglandin E2; prostaglandin F2alpha; pyridoxamine; pyridoxal; ribitol; retinoate; retinoyl-glucuronide; ribose; D-serine; (S)-3-sulfolactate; sphingosylphosphorylcholine; sphinganine-1-phosphate; sphingosine-1-phosphate; serotonin; starch structure 1; starch structure 2; succinate; sucrose; D-tagatose; taurine; paclitaxel; thiocyanate; THF; thymine; thymidine; thyroxine; tolbutamide; trehalose; triiodothyronine; 3,5,3-triiodothyronine-4-sulfate; testosterone; testosterone glucuronide; testosterone sulfate; thiosulfate; thromboxane A2; tyramine-O-sulfate; UDP; UMP; uracil; urea; uridine; UTP; vitamin D2; vitamin D3; 12-hydroxydodecanoic acid; 14-hydroxytetradecanoic acid; 16-hydroxyhexadecanoic acid; 19-hydroxytestosterone; galactosylglycerol; maltodecaose; phenylacetylglycine; XTP; itaconate; estriol; etiocholanolone; D-ornithine; D-arginine; ADP-glucose; ADP-mannose; D-ribulose; creatinine; glucose-1,6-bisphosphate; hyodeoxycholate; glycodeoxycholate; L-iduronic acid; 4-nitrophenyl-phosphate; 5-L-gamma-glutamyl; agmatine; D-glucitol; G00022; G00032; G00086; N-acetyl-D-mannosamine; orotate; pyridoxal-phosphate; spermine dialdehyde; xanthurenate; homovanillate; G00040; G00079; G00082; G00083; V3(NeuAc)2-Gb5Cer; n5m2masn; coproporphyrin I; coproporphyrin III; gpi; dgpi; dem2emgacpail; glcnac-alpha-1,4-core 2; 3-deoxy-D-glycero-D-galacto-2-nonulosonic acid; eumelanin; core 5; core 7; core 8; mem2emgacpail; 4-hydroxyretinoic acid; m3gacpail.
Boundary reactions, extracellular, leaves the system: spermine; dolichol; glycogen; albumin; 1-Acyl Phosphoglycerol; Fatty Acid 9-Cis-Retinol; adrenic acid; eicosanoate; arachidonate; ATP; Beta-Tocopherol; DPA; ceramide-1P pool; DHA; 1,2-diacylglycerol-LD-TAG pool; (4Z,7Z,10Z,13Z,16Z)-DPA; dihomo-gamma-linolenate; omega-3-arachidonic acid; elaidate; Ley Glycolipid; Leb Glycolipid; (S)-Glycerate; glycogenin G4G7; Glycogen, Structure 4 (Glycogenin-1,6-{2[1,4-Glc], [1,4-Glc]}); Glycogen, Structure 5 (Glycogenin-2[1,4-Glc]); palmitate; palmitolate; cerotic acid; histamine; margaric acid; lignocerate; (6Z,9Z)-octadecadienoic acid; gamma-linolenate; 2-lysolecithin pool; 1-acylglycerol-3P pool; nervonic acid; stearate; oleate; PC-LD pool; PE-LD pool; PG-CL pool; Phytanate; PS-LD pool; pentadecylic acid; retinyl-ester; 9-cis-retinol; 11-cis-retinol; stearidonic acid; TAG-VLDL pool; (6Z,9Z,12Z,15Z,18Z,21Z)-THA; (9Z,12Z,15Z,18Z,21Z)-TPA; (6Z,9Z,12Z,15Z,18Z)-TPA; (9Z,12Z,15Z,18Z)-TTA; EPA; myristic acid; cis-vaccenic acid; Cholesterol Ester; cholesterol-ester pool; cholest-5-ene-3beta,7alpha,24(S)-triol; cholest-5-ene-3beta,7alpha,25-triol; cholest-5-ene-3beta,7alpha,27-triol; 4-aminobutanal; 6-[(1S,2R)-1,2-dihydroxy-3-triphosphooxypropyl]-7,8-dihydropterin; CTP; dGMP; dGTP; glycerone; DHAP; dTMP; dTTP; FAD; formaldehyde; glucose-1-phosphate; isomaltose; 3-keto-beta-D-galactose; lactose-6-phosphate; 3-ketolactose; gamma-glutamyl-beta-cyanoalanine; uroporphyrinogen I; coproporphyrinogen I; gamma-glutamyl-3-aminopropiononitrile; GM2; GM1; PRPP; UDP-glucose; prostaglandin H2; prostaglandin I2; CDP; dTDP; L-3-cyanoalanine; antichymotrypsin; antitrypsin; apoA1; fibrinogen; haptoglobin; plasminogen; prothrombin; [apotransferin]; chitobiose; Chenodeoxycholate; taurolithocholate; glycolithocholate; tauroursodeoxycholate; glycoursodeoxycholate; sulfochenodeoxycholate; Gm4-Pool; glutathionyl-leukotriene C4; S-glutathionyl-2-4-dinitrobenzene; S-glutathionyl-ethacrynic acid; lithocholate; ursodeoxycholate; sulfoglycolithocholate; sulfotaurolithocholate; reverse triiodthyronine; prostaglandin A1; prostaglandin A2; prostaglandin B1; prostaglandin B2; prostaglandin C1; prostaglandin C2; prostaglandin D1; prostaglandin D3; prostaglandin E3; prostaglandin F1alpha; prostaglandin F2beta; prostaglandin G2; malonyl-CoA; eicosanoyl-CoA; CoA; 3-oxodocosanoyl-CoA; spermine monoaldehyde; spermidine monoaldehyde 2; spermidine dialdehyde; hypothiocyanite; spermidine monoaldehyde 1; maltopentaose; beta-casomorphin; beta-casomorphin (1-6); neocasomorphin; neocasomorphin (1-5); apelin-13; apelin-(1-12); maltoheptaose; maltononaose; Cyanosulfurous Acid Anion; Cyanate; 2,3-cyclic-UMP; 3-UMP; kinetensin; kinetensin 1-7.
Boundary reactions, extracellular, leaves the system: kinetensin 1-8; neuromedin N; neuromedin N(1-4); kinetensin 1-3; kinetensin 4-8; N-acetyl-seryl-aspartyl-lysyl-proline; N-acetyl-seryl-aspartate; lysyl-proline; hypochlorite; nitryl-chloride; gamma-CEHC-glucuronide; gamma-carboxyethyl-hydroxychroman; UDP-galactose; ceramide pool; D-galactosyl-N-acylsphingosine; alloxan; CDP-ethanolamine; 1,2-Diacyl-Sn-Glycerol (Didodecanoyl, N-C12:0); alpha-CEHC-glucuronide; 3-carboxy-alpha-chromanol; hepoxilin A3; 3-Hydroxy Butyryl Carnitine; 3-Hydroxydodecanoylcarnitine; 3-Hydroxydecanoylcarnitine; 3-Hydroxyhexadecenoylcarnitine; 3-Hydroxyhexadecanoylcarnitine; 3-Hydroxy-Isovaleryl Carnitine; 3-Hydroxyoctadecadienoylcarnitine; 3-Hydroxyoctadecanoyl Carnitine; 3-Hydroxy-Octadecenoyl Carnitine; 3-Hydroxy-Tetradecanoyl Carnitine; 3-Hydroxy Tetradecenoyl-7-Carnitine; 3-Hydroxy Trans7,10-Hexadecadienoyl Carnitine; 3-Hydroxy Trans5,8Tetradecadienoyl Carnitine; Decenoyl Carnitine; Decanoyl Carnitine; Sebacoyl Carnitine; Dodecanedioyl Carnitine; Hexadecanedioic Acid Mono-L-Carnitine Ester; Malonyl Carnitine; O-butanoylcarnitine; Succinyl Carnitine; Tiglyl Carnitine; Glutaryl Carnitine; Hexanoyl Carnitine; Adipoyl Carnitine; Octenoyl Carnitine; L-octanoylcarnitine; Suberyl Carnitine; Dodecenoyl Carnitine; Lauroyl Carnitine; Decadienoyl Carnitine; cis-erucic acid; behenic acid; Docosanedioicacid; Isovaleryl Carnitine; Tetradecadienoyl Carnitine; Tetradecenoyl Carnitine; trans-4-hydroxy-L-proline; cobamide-coenzyme; D-alanyl-D-alanine; Beta-Glucans; carnosine; 3alpha,12alpha-dihydroxy-5beta-cholanate; Beta Glucan-Glycocholate Complex; Beta Glucan-Taurocholic Acid Complex; Beta Glucan-Taurodeoxycholic Acid Complex; Glycyl-Glycine; Glycylsarcosine; Gums; Guar Gum-Deoxyxholic Acid Complex; Guar Gum-Glycocholate Complex; Guar Gum-Taurocholic Acid Complex; Leucyl-Glycine; Leucylleucine; Pectin; Pectin-Deoxycholic Acid Complex; Pectin-Glycocholate Complex; Pectin-Taurocholic Acid Complex; Psyllium; Psillium-Glycocholic Acid Complex; Psyllium-Taurocholic Acid Complex; Psyllium-Taurodeoxycholic Acid Complex; S-Sulfo-L-Cysteine; taurodeoxycholate; cysteamine; dephospho-CoA; FMN; hypotaurine; phosphopantetheine; pantetheine; ubiquinone; ubiquinol; 4-hydroxyphenylpyruvate; 3-methyl-2-oxobutyrate; 2-oxo-3-methylvalerate; 4-methyl-2-oxopentanoate; 5-methylthioadenosine; 5-oxoproline; SAH; AICAR; anthranilate; N-carbamoyl-L-aspartate; 2-phospho-D-glycerate; 5-hydroxyindoleacetate; 3-ureidopropionate; phosphocholine; L-cystathionine; dCMP; dimethylglycine; ethanolamine-phosphate; sn-glycerol-3-PC; glyceraldehyde; guanidinoacetate; homocysteine; isocitrate; 4-hydroxy-2-quinolinecarboxylic acid; L-2-aminoadipate; kynurenine; PEP; quinolinate; xanthosine-5-phosphate; xanthosine; 3-phospho-D-glycerate; 3-hydroxyanthranilate; UDP-glucuronate; 3-hydroxy-L-kynurenine; nicotinate ribonucleotide; orotidine-5-phosphate; sn-glycerol-3-phosphate; argininosuccinate; O-acetylcarnitine; O-propanoylcarnitine; (6Z,9Z)-octadecadienoylcarnitine; octadecenoylcarnitine(5); stearoylcarnitine; L-palmitoylcarnitine; palmitoleoyl-carnitine; 3-Methyl-Thio-Propionate; 8,9-EET; 12(S)-HPETE; 15(S)-HPETE; 15-Keto-Prostaglandin F2A; 21-hydroxypregnenolone; 2-oxoadipate; 4-hydroxyphenyllactate; 3-hydroxyisobutyrate; hydracrylate; 3-(3-Hydroxy-Phenyl)Propionate Hydroxy Derivative Glucuronide; 3-Methylhistidine.
Boundary reactions, extracellular, leaves the system: 3-ureidoisobutyrate; 4-acetamidobutanoate; gamma-butyrobetaine; dihydrothymine; 5,6-Dihydrouracil; 5(S)-HPETE; provitamin D3; Acetyl-Glycine; Acetyl-L-Lysine; N-acetylornithine; Acetyl-Threonine; Adipic Acid; 2-Hydroxyadipic Acid; SAM; 19-Hydroxyandrost-4-Ene-3,17-Dione; O-Arachidonoyl Ethanolamine; biliverdin; (S)-2-aminobutanoate; N-acetylmethionine; 13(S)-HPODE; 5(S)-HETE; prostaglandin J2; lipoxin A4; lipoxin B4; anandamide; 5,6-EET; 11,12-EET; 14,15-EET; 9(10)-EpOME; 12(13)-EpOME; 6-oxo-prostaglandin F1alpha; 5beta-cholestane-3alpha,7alpha,12alpha,24s,25-pentol; 8-Dehydrocholesterol; N-acetyl-L-alanine; N-acetyl-L-asparagine; beta-hydroxy-beta-methylbutyrate; 3-O-methyldopa; 6-trans-LTB4; 15(S)-HETrE; 15-deoxy-PGD2; androsterone sulfate; 5,12,20-TriHETE; 15(S)-HEPE; leukotriene B5; 14,15-DiHETE; cortisone; C12:0-Ethanolamide, Didecanoyl Ethanolamide; Dihomo-Gamma-Linolenoyl Ethanolamide; Docosahexaenoyl Ethanolamide; Docosatetraenoyl Ethanolamide (22:4, Delta 7, 10, 13, 16); Dodecanedioic Acid; (9E)-octadecenoylcarnitine; N-formimino-L-glutamate; methylmalonate; Heptadecanoyl Thanolamide (C17:0); Hexadecenoyl Ethanolamide, C16:1-Ethanolamide (Delta 9); Hexadecanediocacid; homogentisate; homocarnosine; Homocitrulline; hexanoyl-CoA; 20-COOH-LTB4; 20-OH-LTB4; Linoleoyl Ethanolamide; linoleic-carnitine; L-pipecolate; 1-Arachidonoyl Glycerol; 1-Linoleoylglycerol; 1-Oleoylglycerol; 1-Palmitoylglycerol; 1-Stearoylglycerol; (R)-mevalonate; inositol-1-phosphate; N-acetyl-L-aspartate; N-(omega)-hydroxyarginine; Oleoyl Ethanolamide; 1-Arachidonoylglycerophosphoinositol; 1-Palmitoylglycerophosphoinositol; 1-Stearoylglycerophosphoinositol; 2-Linoleoylglycerophosphocholine; 2-Oleoylglycerophosphocholine; 2-Palmitoylglycerophosphocholine; 2-Stearoylglycerophosphocholine; 1-Arachidonoyl-Glycero-3-Phosphocholine; 1-Docosahexaenoylglycerophosphocholine; 1-Eicosadienoylglycerophosphocholine (Delta 11,14); 1-Eicosatrienoylglycerophosphocholine (Delta 11, 14, 17); 1-Heptadecanoylglycerophosphocholine; 1-Linoleoylglycerophosphocholine (Delta 9,12); 1-Myristoylglycerophosphocholine; 1-Pentadecanoylglycerophosphocholine, Sn1-Lpc (15:0); 1-Octadeca-Trienoylglycerophosphocholine, Sn1-Lpc (18:3, Delta 9, 12, 15); 1-Octadeca-Trienoylglycerophosphocholine, Sn1-Lpc (18:3, Delta 6, 9, 12); 1-Nonadecanoylglycerophosphocholine, Sn1-Lpc (19:0); 1-Eicosenoylglycerophosphocholine (Delta 11) ,Sn1-Lpc (20:1); 1-Dihomo-Linolenoylglycerophosphocholine (20:3, Delta 8, 11, 14), Lysopc A C20:3; 1-Eicosatetraenoylglycerophosphocholine (Delta 8, 11, 14, 17), Sn1-Lpc (20:4); 1-Eicosapentenoylglycerophosphocholine (Delta 5, 8, 11, 14, 17), Sn1-Lpc (20:5); 1-Docosatetraenoylglycerophosphocholine (Delta 7, 10, 13, 16), Sn1-Lpc (22:4); 1-Docosapentenoylglycerophosphocholine (Delta 7, 10, 13, 16, 19), Sn1-Lpc (22:5)-W3; 1-Docosapentenoylglycerophosphocholine (Delta 4, 7, 10, 13, 16), Sn1-Lpc (22:5)-W6; 1-Docosahexenoylglycerophosphocholine (Delta 4, 7, 10, 13, 16, 19), Sn1-Lpc (22:6); 1-Lignocericylglycerophosphocholine (24:0), Lysopc A C24; Lysopc A C26:1 (Delta 5); Lysopc A C28:0; Lysopc A C28:1 (Delta 5); 1-Oleoylglycerophosphocholine (Delta 9); 1-Palmitoylglycerophosphocholine; 1-Palmitoleoylglycerophosphocholine (Delta 9); 1-Stearoylglycerophosphocholine; L-hydroxylysine; 1-Didecanoylglycerophosphoethanolamine (C12:0 Pe); 1-Tridecanoylglycerophosphoethanolamine (C13:0 Pe); 1-Myristoylglycerophosphoethanolamine (C14:0 Pe); 1-Pentadecanoylglycerophosphoethanolamine (C15:0 Pe); 1-Hexadecenoylglycerophosphoethanolamine (C16:1 Pe, Delta 9); 1-Heptadecanoylglycerophosphoethanolamine (C17:0 Pe); 1-Eicosatrienoylglycerophosphoethanolamine (Delta 11, 14, 17), Lpe (20:3); 1-Docosatetraenoyglycerophosphoethanolamine (22:4, Delta 7, 10, 13, 16); 1-Docosahexenoylglyceroethanolamine (Delta 4, 7, 10, 13, 16, 19), Lpe (22:6); 2-Linoleoylglycerophosphoethanolamine; 1-Arachidonoyl-Sn-Glycero-3-Phosphoethanolamine; 1-Dihomo-Linolenoylglycerophosphoethanolamine (20:3, Delta 8, 11, 14); 1-Linoleoylglycerophosphoethanolamine (Delta 9,12); Pentadecanoyl Thanolamide (C15:0); 1-Oleoylglycerophosphoethanolamine (Delta 9); 1-Palmitoylglycerophosphoethanolamine; 1-Stearoylglycerophosphoethanolamine; Palmitoylethanolamide; saccharopine; Sebacicacid; Sm (D18:0/24:1), Sphingomyelin; Sm (D18:1/14:0), Sphingomyelin; Sm (D18:1/15:0), Sphingomyelin; Sm (D18:1/16:0), Sphingomyelin; Sm (D18:1/16:1), Sphingomyelin; Sm (D18:1/17:0), Sphingomyelin; Sm (D18:1/18:0), Sphingomyelin; Sm (D18:1/18:1), Sphingomyelin; Sm (D18:1/20:0), Sphingomyelin; Sm (D18:1/20:1), Sphingomyelin; Sm (D18:1/21:0), Sphingomyelin; Sm (D18:1/22:0), Sphingomyelin; Sm (D18:1/22:1), Sphingomyelin; Sm (D18:1/23:0), Sphingomyelin; Sm (D18:0/24:0), Sphingomyelin; Sm (D18:0/25:0), Sphingomyelin; Stearoyl Ethanolamide; Suberic Acid; Cia-5,8, Tetradecadienoic Acid.
Boundary reactions, extracellular, leaves the system: C14:0-Ethanolamide, Tetradecanoyl Ethanolamide; threonate; N6,N6,N6-trimethyl-L-lysine; Tridecanoyl Thanolamide (C13:0); tetradecenoylcarnitine(5); thromboxane B2; urocanate; 10-HETE; 1-Vaccenoyl-Cholesterol, Cholesterol-Ester (18:1, Delta 11); 1-Linoleoyl-Cholesterol, Cholesterol-Ester (18:2, Delta 9, 12); 1-Gamma-Linolenoyl-Cholesterol, Cholesterol-Ester (18:3, Delta 6, 9, 12); Cholesteryl Arachidonate, Cholesterol-Ester (20:4, Delta 5,8,11,14); 1-Timnodnoyl-Cholesterol, Cholesterol-Ester (20:5, Delta 5,8,11,14,17); Cholesteryl Docosahexanoate, Cholesterol-Ester (22:6, Delta 4,7,10,13,16,19); Acetyl Isoleucine (Chemspider Id: 9964364); N-Acetylleucine; Acetylhomoserine; Phenylacetylglycine; 3-(3-Hydroxy-Phenyl)Propionate; 3-methoxytyramine; 5-aminolevulinate; D-Arabitol; N-acetyl-L-glutamate; allantoin; cis-gondoic acid; (8Z,11Z,14Z)-Eicosatrienoic Acid; lauric acid; Glycerol 2-Phosphate; glycolate; L-cysteate; OAA; phenylacetate; Phenyllactate; 3-phosphoserine; (9E)-tetradecenoic acid; 3-Hydroxycinnamic Acid; 3-Hydroxyphenylpropionic Acid (3-Hppa); hippurate; benzoate; P-Cresol; P-Cresol Sulfate; Indoxyl Sulfate; normetanephrine; 16alpha-hydroxyestrone; retinal; maltotetraose; L-Prolinylglycine; dihydrobiopterin; tetrahydrobiopterin; Alanyl-Arginyl-Cysteine; Alanyl-Arginyl-Glycine; Alanyl-Asparaginyl-Leucine; Alanyl-Glycyl-Lysine; Alanyl-Histidyl-Alanine; Alanyl-Lysine-Threonine; Arginyl-Alanyl-Alanine; Arginyl-Alanine-Phenylalanine; Arginyl-Alanyl-Threonine; Arginyl-Arginine; Arginyl-Arginyl-Lysine; Arginyl-Arginyl-Metheonine; Arginyl-Cystinyl-Glycine; Arginyl-Cystinyl-Serine; Arginyl-Glutamyl-Glutamate; Arginyl-Glutamyl-Proline; Arginyl-Glycyl-Glycine; Arginyl-Histidyl-Threonine; Arginyl-Leucyl-Phenylalanine; Arginyl-Lysyl-Aspartate; Arginyl-Phenylalanine-Arginine; Arginyl-Prolyl-Methionine; Arginyl-Prolyl-Threonine; Arginyl-Seryl-Serine; Argtyrval; Arginyl-Valyl-Cysteine; Arginyl-Valyl-Tryptophan; Asparaginyl-Asparaginyl-Arginine; Asparaginyl-Cysteinyl-Cysteine; Asparaginyl-Methionyl-Proline; Asparaginyl-Phenylalanyl-Aspartate; Asparaginyl-Phenylalanyl-Cysteine; Asparaginyl-Tyrosyl-Glycine; Asparaginyl-Tyrosyl-Phenylalanine; Asparaginyl-Tyrosyl-Threonine; Asparaginyl-Alanyl-Arginine; Aspartyl-Asparaginyl-Glutamate; Aspartyl-Glutamate; Aspartyl-Glutamyl-Proline; Aspartyl-Glutamyl-Tryptophan; Aspartyl-Histidyl-Cysteine; Aspartyl-Histidyl-Proline; Aspartyl-Lysyl-Glutamate; Aspartyl-Lysyl-Histidine; Aspartyl-Methionyl-Aspartate; Aspartyl-Prolyl-Lysine; Aspartyl-Valyl-Asparagine; Cystyl-Asparaginyl-Methionine; Cystyl-Aspartyl-Phenylalanine; Cystyl-Cysteine; Cystyl-Glutaminyl-Methionine; Cystyl-Glutamyl-Histidine; Cystyl-Glutamyl-Tryptophan; Cystyl-Leucyl-Threonine; Cystyl-Seryl-Methionine; Cystyl-Tyrosyl-Asparagine; Glutaminyl-Asparaginyl-Glutamine; Glutaminyl-Histidyl-Histidine; Glutaminyl-Histidyl-Lysine; Glutaminyl-Lysyl-Lysine; Glutaminyl-Lysyl-Tryptophan; Glutaminyl-Prolyl-Glutamate; Glutaminyl-Tryptophanyl-Glutamate; Glutaminyl-Tyrosyl-Leucine; Glutaminyl-Arginyl-Leucine; Glutaminyl-Asparaginyl-Leucine; Glutamyl-Glutamate; Glutamyl-Isoleucyl-Lysine; Glutamyl-Leucine; Glutamyl-Methionine; Glutamyl-Methioninyl-Histidine; Glutamyl-Threonine; Glutamyl-Threonyl-Lysine; Glutamyl-Tryptophanyl-Alanine; Glycyl-Histidyl-Asparagine; Glycyl-Histidyl-Lysine; Glycyl-Lysyl-Cysteine; Glycyl-Lysyl-Phenylalanine; Glycyl-Tyrosyl-Lysine; Glycyl-Valyl-Histidine; Histidyl-Arginyl-Cysteine; Histidyl-Arginyl-Serine; Histidyl-Aspartate; Histidyl-Cystyl-Cysteine; Histidyl-Glutaminyl-Alanine; Histidyl-Glutamate; Histidyl-Glutamyl-Glutamine; Histidyl-Lysyl-Lysine; Histidyl-Histidyl-Lysine; Histidyl-Lysyl-Alanine; Histidyl-Lysyl-Glutamate; Histidyl-Lysyl-Isoleucine; Histidyl-Lysyl-Threonine; Histidyl-Lysyl-Valine; Histidyl-Methionine; Histidyl-Methionyl-Glutamine; Histidyl-Phenylalanyl-Arginine; Histidyl-Prolyl-Lysine; Histidyl-Tryptophanyl-Histidine; Isoleucyl-Arginyl-Isoleucine; Isoleucyl-Asparaginyl-Histidine.
Boundary reactions, extracellular, leaves the system: Isolecyl-Aspartate; Isolecyl-Glutaminyl-Glutamate; Isolecyl-Glycyl-Arginine; Isolecyl-Prolyl-Lysine; Isolecyl-Seryl-Arginine; Isolecyl-Tryptophanyl-Tyrosine; Leucyl-Alanyl-Arginine; Leucyl-Asparaginyl-Aspartate; Leucyl-Aspartyl-Lysine; Leucyl-Leucyl-Tryptophan; Leucyl-Proline; Leucyl-Prolyl-Arginine; Leucyl-Seryl-Tryptophan; Leucyl-Tryptophan; Leucyl-Tryptophanyl-Arginine; Leucyl-Tyrosyl-Tyrosine; Leucyl-Valine; Lysyl-Arginyl-Leucine; Lysyl-Cysteinyl-Histidine; Lysyl-Glutaminyl-Phenylalanine; Lysyl-Glutamyl-Glutamate; Lysyl-Lysyl-Lysine; Lysyl-Phenylalanyl-Isoleucine; Lysyl-Tryptophanyl-Arginine; Lysyl-Tyrosyl-Isoleucine; Lysyl-Valyl-Phenylalanine; Lysyl-Valyl-Tryptophan; Methionyl-Arginyl-Leucine; Methionyl-Asparaginyl-Tyrosine; Methionyl-Glutaminyl-Tyrosine; Methionyl-Glycyl-Arginine; Methionyl-Histidyl-Lysine; Methionyl-Methionyl-Isoleucine; Methionyl-Phenylalanyl-Arginine; Methionyl-Tryptophanyl-Phenylalanine; Phenylalanyl-Asparaginyl-Methionine; Phenylalanyl-Aspartate; Phenylalanyl-Glutaminyl-Phenylalanine; Phenylalanyl-Leucine; Phenylalanyl-Leucyl-Aspartate; Phenylalanyl-Leucyl-Histidine; Phenylalanyl-Lysyl-Alanine; Phenylalanyl-Lysyl-Proline; Phenylalanyl-Phenylalanine; Phenylalanyl-Phenylalaninyl-Asparagine; Phenylalanyl-Phenylalaninyl-Threonine; Phenylalanyl-Prolyl-Arginine; Phenylalanyl-Seryl-Tryptophan; Phenylalanyl-Threonyl-Lysine; Phenylalanyl-Tryptophanyl-Leucine; Phenylalanyl-Tyrosine; Phenylalanyl-Tyrosinyl-Glutamine; Phenylalanyl-Tyrosinyl-Lysine; Prolyl-Arginyl-Aspartate; Prolyl-Arginyl-Cysteine; Prolyl-Asparaginyl-Cysteine; Prolyl-Cysteine; Prolyl-Glutaminyl-Proline; Prolyl-Glutamatsyl-Lysine; Prolyl-Histidine; Prolyl-Histidyl-Tyrosine; Prolyl-Leucyl-Arginine; Prolyl-Lysyl-Proline; Prolyl-Phenylalanine; Prolyl-Prolyl-Arginine; Prolyl-Prolyl-Proline; Prolyl-Tryptophanyl-Lysine; Prolyl-Tryptophanyl-Threonine; Prolyl-Valyl-Glutamine; Seryl-Arginyl-Alanine; Seryl-Arginyl-Tryptophan; Seryl-Cysteinyl-Arginine; Seryl-Glycyl-Glutamate; Seryl-Lysyl-Histidine; Seryl-Phenylalanyl-Lysine; Seryl-Tryptophanyl-Histidine; Threonyl-Arginyl-Tyrosine; Threonyl-Asparaginyl-Tyrosine; Threonyl-Glutaminyl-Glutamate; Threonyl-Glutaminyl-Tyrosine; Threonyl-Histidinyl-Histidine; Threonyl-Isoleucyl-Arginine; Threonyl-Methionyl-Arginine; Threonyl-Phenylalanyl-Arginine; Threonyl-Seryl-Arginine; Threonyl-Threonyl-Arginine; Threonyl-Tyrosyl-Methionine; Tryptophanyl-Alanyl-Proline; Tryptophanyl-Arginyl-Alanine; Tryptophanyl-Aspartyl-Aspartate; Tryptophanyl-Glutaminyl-Glutamine; Tryptophanyl-Glutamyl-Glycine; Tryptophanyl-Glutamyl-Leucine; Tryptophanyl-Glutamyl-Proline; Tryptophanyl-Glutamyl-Tyrosine; Tryptophanyl-Glycyl-Leucine; Tryptophanyl-Glycyl-Phenylalanine; Tryptophanyl-Glycyl-Valine; Tryptophanyl-Histidyl-Methionine; Tryptophanyl-Isoleucyl-Lysine; Tryptophanyl-Isoleucyl-Tryptophan; Tryptophanyl-Leucyl-Valine; Tryptophanyl-Lysine; Tryptophanyl-Methionyl-Arginine; Tryptophanyl-Methionyl-Valine; Tryptophanyl-Phenylalanine; Tryptophanyl-Prolyl-Glycine; Tryptophanyl-Prolyl-Leucine; Tryptophanyl-Prolyl-Valine; Tryptophanyl-Seryl-Tyrosine; Tryptophanyl-Threonyl-Glutamate; Tryptophanyl-Threonyl-Isoleucine; Tryptophanyl-Threonyl-Tyrosine; Tryptophanyl-Tyrosyl-Glutamine; Tryptophanyl-Tyrosyl-Tyrosine; Tryptophanyl-Valyl-Aspartate; Tyrosyl-Alanine; Tyrosyl-Alaninyl-Phenylalanine; Tyrosyl-Arginyl-Glutamate; Tyrosyl-Arginyl-Serine; Tyrosyl-Aspartyl-Arginine; Tyrosyl-Cysteinyl-Glycine; Tyrosyl-Cysteinyl-Threonine; Tyrosyl-Glutamate; Tyrosyl-Leucyl-Arginine; Tyrosyl-Phenylalanyl-Tyrosine; Tyrosyl-Threonine; Tyrosyl-Tryptophanyl-Phenylalanine; Tyrosyl-Tyrosine; Tyrosyl-Valyl-Methionine; Valyl-Arginyl-Glycine; Valyl-Histidyl-Asparagine; Valyl-Leucyl-Phenylalanine; Valyl-Lysyl-Tyrosine; Valyl-Phenylalanyl-Arginine; Valyl-Prolyl-Tryptophan; Valyl-Seryl-Arginine; Valyl-Tryptophanyl-Phenylalanine; Valyl-Tryptophanyl-Valine; Valyl-Valine; Tryptophanyl-Glycyl-Aspartate; SM pool; Hexanoate (N-C6:0); L-Homocystine; core 4; F1alpha; D-Galactosamine; glcnac-alpha-1,4-core 1; Menaquinone-10; Menaquinone-11.